Amino sugar and nucleotide sugar metabolism - Ruminococcus lactaris
KEGG pathway rlr00520
Organism: Ruminococcus lactaris (Prokaryotes > Bacteria > Clostridia > Mediterraneibacter)
Genes are placed on KEGG's reference pathway by orthology. The organism may not use every step.
Class: Metabolism > Glycan biosynthesis and metabolism

UDP-MurNAc biosynthesis, Fru-6P => UDP-MurNAc (module M00995, complete in this genome)
(1) D-Fructose 6-phosphate => D-Glucosamine 6-phosphate. L-Glutamine + D-Fructose 6-phosphate <=> L-Glutamate + D-Glucosamine 6-phosphate (R00768, EC 2.6.1.16). Catalysed by glutamine---fructose-6-phosphate transaminase (isomerizing): glmS (NQ541_02780).
(2) D-Glucosamine 6-phosphate <=> alpha-D-Glucosamine 1-phosphate. alpha-D-Glucosamine 1-phosphate <=> D-Glucosamine 6-phosphate (R02060, EC 5.4.2.10). Catalysed by phosphoglucosamine mutase: glmM (NQ541_01280).
(3) alpha-D-Glucosamine 1-phosphate => N-Acetyl-alpha-D-glucosamine 1-phosphate. Acetyl-CoA + alpha-D-Glucosamine 1-phosphate <=> CoA + N-Acetyl-alpha-D-glucosamine 1-phosphate (R05332, EC 2.3.1.157). Catalysed by bifunctional UDP-N-acetylglucosamine pyrophosphorylase / glucosamine-1-phosphate N-acetyltransferase: NQ541_07090.
(4) N-Acetyl-alpha-D-glucosamine 1-phosphate => UDP-N-acetyl-alpha-D-glucosamine. UTP + N-Acetyl-alpha-D-glucosamine 1-phosphate <=> Diphosphate + UDP-N-acetyl-alpha-D-glucosamine (R00416, EC 2.7.7.23). Catalysed by bifunctional UDP-N-acetylglucosamine pyrophosphorylase / glucosamine-1-phosphate N-acetyltransferase: NQ541_07090.
(5) UDP-N-acetyl-alpha-D-glucosamine => UDP-N-acetyl-3-(1-carboxyvinyl)-D-glucosamine. Phosphoenolpyruvate + UDP-N-acetyl-alpha-D-glucosamine <=> UDP-N-acetyl-3-(1-carboxyvinyl)-D-glucosamine + Orthophosphate (R00660, EC 2.5.1.7). Catalysed by UDP-N-acetylglucosamine 1-carboxyvinyltransferase: NQ541_11815.
(6) UDP-N-acetyl-3-(1-carboxyvinyl)-D-glucosamine => UDP-N-acetylmuramate. UDP-N-acetylmuramate + NAD+ <=> UDP-N-acetyl-3-(1-carboxyvinyl)-D-glucosamine + NADH + H+ (R03191, EC 1.3.1.98). Catalysed by UDP-N-acetylmuramate dehydrogenase: murB (NQ541_01310). Alternatively: UDP-N-acetylmuramate + NADP+ <=> UDP-N-acetyl-3-(1-carboxyvinyl)-D-glucosamine + NADPH + H+ (R03192, EC 1.3.1.98). Catalysed by UDP-N-acetylmuramate dehydrogenase: murB.

UDP-Gal biosynthesis, Gal => UDP-Gal (module M00554, complete in this genome)
(1) alpha-D-Galactose => alpha-D-Galactose 1-phosphate. ATP + alpha-D-Galactose <=> ADP + alpha-D-Galactose 1-phosphate (R01092, EC 2.7.1.6). Catalysed by galactokinase: NQ541_04295.
(2) alpha-D-Galactose 1-phosphate <=> UDP-alpha-D-galactose. UDP-glucose + alpha-D-Galactose 1-phosphate <=> D-Glucose 1-phosphate + UDP-alpha-D-galactose (R00955, EC 2.7.7.12). Catalysed by UDPglucose--hexose-1-phosphate uridylyltransferase: galT (NQ541_04290).

UDP-Galf biosynthesis, UDP-Glc => UDP-Galf (module M01004, complete in this genome)
(1) UDP-glucose <=> UDP-alpha-D-galactose (R00291, EC 5.1.3.2). Catalysed by UDP-glucose 4-epimerase: galE (NQ541_04275).
(2) UDP-alpha-D-galactose <=> UDP-alpha-D-galactofuranose (R00505, EC 5.4.99.9). Catalysed by UDP-galactopyranose mutase: glf (NQ541_09515).

UDP-Glc biosynthesis, Glc => UDP-Glc (module M00549, partly present)
(1) alpha-D-Glucose => alpha-D-Glucose 6-phosphate. ATP + alpha-D-Glucose <=> ADP + alpha-D-Glucose 6-phosphate (R01786, EC 2.7.1.2). Catalysed by glucokinase: NQ541_08205.
(2) alpha-D-Glucose 6-phosphate <=> D-Glucose 1-phosphate. D-Glucose 1-phosphate <=> alpha-D-Glucose 6-phosphate (R00959, EC 5.4.2.2). Catalysed by phosphoglucomutase: NQ541_11040.
(3) D-Glucose 1-phosphate <=> UDP-glucose. Reaction R00289. No gene is listed for this step.

Further reactions
D-Glucosamine 6-phosphate => D-Fructose 6-phosphate. D-Glucosamine 6-phosphate + H2O <=> D-Fructose 6-phosphate + Ammonia (R00765, EC 3.5.99.6). Catalysed by glucosamine-6-phosphate deaminase: nagB (NQ541_09910).
UDP-N-acetyl-alpha-D-glucosamine <=> UDP-N-acetyl-D-mannosamine (R00420, EC 5.1.3.14). Catalysed by UDP-N-acetylglucosamine 2-epimerase (non-hydrolysing): wecB (NQ541_07610).
N-Acetyl-D-glucosamine 6-phosphate => D-Glucosamine 6-phosphate. N-Acetyl-D-glucosamine 6-phosphate + H2O <=> D-Glucosamine 6-phosphate + Acetate (R02059, EC 3.5.1.25). Catalysed by N-acetylglucosamine-6-phosphate deacetylase: nagA (NQ541_09050).
N-Acetyl-D-glucosamine => N-Acetyl-D-glucosamine 6-phosphate. Protein N(pi)-phospho-L-histidine + N-Acetyl-D-glucosamine <=> Protein histidine + N-Acetyl-D-glucosamine 6-phosphate (R05199, EC 2.7.1.193). Catalysed by N-acetylglucosamine PTS system EIICBA or EIICB component: nagE (NQ541_09895).
alpha-D-Glucose 6-phosphate <=> beta-D-Fructose 6-phosphate (R02740, EC 5.3.1.9). Catalysed by glucose-6-phosphate isomerase: NQ541_00355.
alpha-D-Glucose 6-phosphate <=> D-Fructose 6-phosphate (R13199, EC 5.3.1.9). Catalysed by glucose-6-phosphate isomerase: NQ541_00355.
D-Glucose 1-phosphate <=> ADP-glucose. ATP + D-Glucose 1-phosphate <=> Diphosphate + ADP-glucose (R00948, EC 2.7.7.27). Catalysed by glucose-1-phosphate adenylyltransferase: glgD (NQ541_10765), NQ541_10770, NQ541_11840, glgD (NQ541_11845).
UDP-L-arabinose <=> UDP-L-arabinofuranose (R09009, EC 5.4.99.9). Catalysed by UDP-galactopyranose mutase: glf.
D-Mannose => D-Mannose 6-phosphate. Protein N(pi)-phospho-L-histidine + D-Mannose <=> Protein histidine + D-Mannose 6-phosphate (R02630, EC 2.7.1.191). Catalysed by mannose PTS system EIIA component: NQ541_08950; mannose PTS system EIIC component: NQ541_08960; mannose PTS system EIID component: NQ541_08955.
D-Fructose => D-Fructose 6-phosphate. ATP + D-Fructose <=> ADP + D-Fructose 6-phosphate (R00760, EC 2.7.1.4). Catalysed by fructokinase: NQ541_00585.
D-Glucose => alpha-D-Glucose 6-phosphate. Protein N(pi)-phospho-L-histidine + D-Glucose <=> Protein histidine + alpha-D-Glucose 6-phosphate (R02738, EC 2.7.1.199). Catalysed by glucose PTS system EIICBA or EIICB component: NQ541_11420.

Modules complete in this genome
UDP-Gal biosynthesis, Gal => UDP-Gal (M00554)
UDP-GlcNAc biosynthesis, prokaryotes, Fru-6P => UDP-GlcNAc (M00909)
UDP-MurNAc biosynthesis, Fru-6P => UDP-MurNAc (M00995)
UDP-Galf biosynthesis, UDP-Glc => UDP-Galf (M01004)
